EMBL GEMs Chryseobacterium soli DSM 19298: Nitrogen metabolism
Organism: Chryseobacterium soli DSM 19298
5 reactions and 3 genes.
The model file names no subsystems; reactions are grouped by the subsystem or pathway that their identifiers have in BiGG, VMH, KEGG or MetaCyc, so a group may be only a fragment of its pathway.

1. Allantoinase (ALLTN), EC 3.5.2.5
   Allantoin + H2O => Allantoate + H+  (cytosol)
   Genes: WP_034712782.1

2. GLYCL 2 (GLYCL_2), EC 2.1.2.10
   CO2 + 5,10-Methylenetetrahydrofolate + NADH + Ammonium => Glycine + NAD+ + 5,6,7,8-Tetrahydrofolate  (cytosol)
   Genes: WP_034709607.1

3. Carboxylic acid dissociation (H2CO3D)
   CO2 + H2O <=> Carbonic acid  (cytosol)
   Genes: WP_034708420.1

4. Nitrite Reductase (Ubiquinole-8, periplasm) (NTRIR3pp)
   3 Ubiquinol-8 [cytosol] + 2 H+ [periplasm] + Nitrite [periplasm] => 3 Ubiquinone-8 [cytosol] + 2 H2O [periplasm] + Ammonium [periplasm]

5. Ureidoglycolate hydrolase (UGLYCH), EC 3.5.3.19
   2 H+ + H2O + (-)-Ureidoglycolate => CO2 + Glyoxylate + 2 Ammonium  (cytosol)

Genes: WP_034712782.1, WP_034709607.1, WP_034708420.1